Organism: Lactuca sativa
Source: MapMan bin assignment (PLAZA 5.0)

Genes assigned to this bin (1):
- Lsat_1_v5_gn_8_117641

MapMan bin: Multi-process regulation > calcium-dependent signalling > calcium sensor and kinase (CCaMK)
Identifier: 27.7.5
Parent bin: Multi-process regulation > calcium-dependent signalling
